NAD(+) biosynthesis in Legionella brunensis

Class: Cofactor biosynthesis. Proteins placed by automatic annotation (unreviewed entries).

Sub-pathway: iminoaspartate from L-aspartate (oxidase route)
Step 1 of 1: L-aspartate oxidase (EC 1.4.3.16). Genes: nadB (Lbru_1909, A0A0W0SE67)
  L-aspartate + O2 = iminosuccinate + H2O2 [RHEA:25876]

Sub-pathway: nicotinate D-ribonucleotide from nicotinate
Step 1 of 1: nicotinate phosphoribosyltransferase (EC 6.3.4.21). Genes: Lbru_1729 (A0A0W0SHU9)
  5-phospho-alpha-D-ribose 1-diphosphate + nicotinate + ATP + H2O = nicotinate beta-D-ribonucleotide + ADP + phosphate + diphosphate [RHEA:36163]

Sub-pathway: nicotinate D-ribonucleotide from quinolinate
Step 1 of 1: nicotinate-nucleotide diphosphorylase (carboxylating) (EC 2.4.2.19). Genes: nadC (Lbru_1903, A0A0W0SDA0)
  nicotinate beta-D-ribonucleotide + CO2 + diphosphate = quinolinate + 5-phospho-alpha-D-ribose 1-diphosphate + 2 H(+) [RHEA:12733]

Sub-pathway: deamido-NAD(+) from nicotinate D-ribonucleotide
Step 1 of 1: nicotinate-nucleotide adenylyltransferase (EC 2.7.7.18). Genes: nadD (Lbru_2572, A0A0W0S4D1)
  nicotinate beta-D-ribonucleotide + ATP + H(+) = deamido-NAD(+) + diphosphate [RHEA:22860]

Sub-pathway: NAD(+) from deamido-NAD(+) (L-Gln route)
Step 1 of 1: NAD(+) synthase (glutamine-hydrolyzing) (EC 6.3.5.1). Genes: nadE (Lbru_1992, A0A0W0SDK8)
  deamido-NAD(+) + L-glutamine + ATP + H2O = L-glutamate + AMP + diphosphate + NAD(+) + H(+) [RHEA:24384]

Not placed at a step:
Other members. Genes: nadA (Lbru_1910, A0A0W0SCZ0)
